A KEGG organism pathway
Organism: Kaistella flava (ex Peng et al. 2021) (Prokaryotes > Bacteria > Bacteroidota > Kaistella)
Derived from the reference map by orthology, which does not show that the pathway is active here.
Only part of this genome's gene assignments is listed here.

[Reaction sequence 1]
Step 1: 5-Phospho-alpha-D-ribose 1-diphosphate + L-Glutamine => 5-Phosphoribosylamine. 5-Phosphoribosylamine + Diphosphate + L-Glutamate <=> L-Glutamine + 5-Phospho-alpha-D-ribose 1-diphosphate + H2O (R01072, EC 2.4.2.14). Catalysed by amidophosphoribosyltransferase: Q73A0000_06455.
Step 2: 5-Phosphoribosylamine => 5'-Phosphoribosylglycinamide. ATP + 5-Phosphoribosylamine + Glycine <=> ADP + Orthophosphate + 5'-Phosphoribosylglycinamide (R04144, EC 6.3.4.13). Catalysed by phosphoribosylamine---glycine ligase: purD (Q73A0000_08210).
Step 3: 5'-Phosphoribosylglycinamide => 5'-Phosphoribosyl-N-formylglycinamide. 10-Formyltetrahydrofolate + 5'-Phosphoribosylglycinamide <=> Tetrahydrofolate + 5'-Phosphoribosyl-N-formylglycinamide (R04325, EC 2.1.2.2). Catalysed by phosphoribosylglycinamide formyltransferase 1: purN (Q73A0000_08220).
Step 4: 5'-Phosphoribosyl-N-formylglycinamide => 2-(Formamido)-N1-(5'-phosphoribosyl)acetamidine. ATP + 5'-Phosphoribosyl-N-formylglycinamide + L-Glutamine + H2O <=> ADP + Orthophosphate + 2-(Formamido)-N1-(5'-phosphoribosyl)acetamidine + L-Glutamate (R04463, EC 6.3.5.3). Catalysed by phosphoribosylformylglycinamidine synthase: Q73A0000_06475.
Step 5: 2-(Formamido)-N1-(5'-phosphoribosyl)acetamidine => Aminoimidazole ribotide. ATP + 2-(Formamido)-N1-(5'-phosphoribosyl)acetamidine <=> ADP + Orthophosphate + Aminoimidazole ribotide (R04208, EC 6.3.3.1). Catalysed by phosphoribosylformylglycinamidine cyclo-ligase: Q73A0000_08225.
Step 6: Aminoimidazole ribotide => 5-Carboxyamino-1-(5-phospho-D-ribosyl)imidazole. ATP + Aminoimidazole ribotide + HCO3- <=> ADP + Orthophosphate + 5-Carboxyamino-1-(5-phospho-D-ribosyl)imidazole (R07404, EC 6.3.4.18). Catalysed by 5-(carboxyamino)imidazole ribonucleotide synthase: Q73A0000_16205.
Step 7: 5-Carboxyamino-1-(5-phospho-D-ribosyl)imidazole <=> 1-(5-Phospho-D-ribosyl)-5-amino-4-imidazolecarboxylate (R07405, EC 5.4.99.18). Catalysed by 5-(carboxyamino)imidazole ribonucleotide mutase: purE (Q73A0000_08850).
Step 8: 1-(5-Phospho-D-ribosyl)-5-amino-4-imidazolecarboxylate <=> 1-(5'-Phosphoribosyl)-5-amino-4-(N-succinocarboxamide)-imidazole. ATP + 1-(5-Phospho-D-ribosyl)-5-amino-4-imidazolecarboxylate + L-Aspartate <=> ADP + Orthophosphate + 1-(5'-Phosphoribosyl)-5-amino-4-(N-succinocarboxamide)-imidazole (R04591, EC 6.3.2.6). Catalysed by phosphoribosylaminoimidazole-succinocarboxamide synthase: Q73A0000_06460.
Step 9: 1-(5'-Phosphoribosyl)-5-amino-4-(N-succinocarboxamide)-imidazole <=> 1-(5'-Phosphoribosyl)-5-amino-4-imidazolecarboxamide. 1-(5'-Phosphoribosyl)-5-amino-4-(N-succinocarboxamide)-imidazole <=> Fumarate + 1-(5'-Phosphoribosyl)-5-amino-4-imidazolecarboxamide (R04559, EC 4.3.2.2). Catalysed by adenylosuccinate lyase: Q73A0000_06480.
Step 10: 1-(5'-Phosphoribosyl)-5-amino-4-imidazolecarboxamide => 1-(5'-Phosphoribosyl)-5-formamido-4-imidazolecarboxamide. 10-Formyltetrahydrofolate + 1-(5'-Phosphoribosyl)-5-amino-4-imidazolecarboxamide <=> Tetrahydrofolate + 1-(5'-Phosphoribosyl)-5-formamido-4-imidazolecarboxamide (R04560, EC 2.1.2.3). Catalysed by phosphoribosylaminoimidazolecarboxamide formyltransferase / IMP cyclohydrolase: purH (Q73A0000_08215).
Step 11: 1-(5'-Phosphoribosyl)-5-formamido-4-imidazolecarboxamide <=> IMP. IMP + H2O <=> 1-(5'-Phosphoribosyl)-5-formamido-4-imidazolecarboxamide (R01127, EC 3.5.4.10). Catalysed by phosphoribosylaminoimidazolecarboxamide formyltransferase / IMP cyclohydrolase: purH.

[Reaction sequence 2]
Step 1: IMP => Xanthosine 5'-phosphate. IMP + NAD+ + H2O <=> Xanthosine 5'-phosphate + NADH + H+ (R01130, EC 1.1.1.205). Catalysed by IMP dehydrogenase: guaB (Q73A0000_14680).
Step 2: Xanthosine 5'-phosphate => GMP. ATP + Xanthosine 5'-phosphate + Ammonia <=> AMP + Diphosphate + GMP (R01230, EC 6.3.5.2). Catalysed by GMP synthase (glutamine-hydrolysing): guaA (Q73A0000_08205). Alternatively: ATP + Xanthosine 5'-phosphate + L-Glutamine + H2O <=> AMP + Diphosphate + GMP + L-Glutamate (R01231, EC 6.3.5.2). Catalysed by GMP synthase (glutamine-hydrolysing): guaA.
Step 3: GMP <=> GDP. ATP + GMP <=> ADP + GDP (R00332, EC 2.7.4.8). Catalysed by guanylate kinase: Q73A0000_09855.
Step 4: GDP <=> GTP. ATP + GDP <=> ADP + GTP (R00330, EC 2.7.4.6). Catalysed by nucleoside-diphosphate kinase: Q73A0000_03020.

[Reaction sequence 3]
Step 1: IMP => N6-(1,2-Dicarboxyethyl)-AMP. GTP + IMP + L-Aspartate <=> GDP + Orthophosphate + N6-(1,2-Dicarboxyethyl)-AMP (R01135, EC 6.3.4.4). Catalysed by adenylosuccinate synthase: Q73A0000_07375.
Step 2: N6-(1,2-Dicarboxyethyl)-AMP => AMP. N6-(1,2-Dicarboxyethyl)-AMP <=> Fumarate + AMP (R01083, EC 4.3.2.2). Catalysed by adenylosuccinate lyase: Q73A0000_06480.
Step 3: AMP <=> ADP. ATP + AMP <=> 2 ADP (R00127, EC 2.7.4.3). Catalysed by adenylate kinase: Q73A0000_07385.
Step 4: ADP <=> ATP. ATP + NDP <=> ADP + Nucleoside triphosphate (R00331, EC 2.7.4.6). Catalysed by nucleoside-diphosphate kinase: Q73A0000_03020.

[Reaction sequence 4]
Step 1: ADP => dADP. dADP + Thioredoxin disulfide + H2O <=> Thioredoxin + ADP (R02017, EC 1.17.4.1). Catalysed by ribonucleoside-diphosphate reductase alpha chain: Q73A0000_04185, Q73A0000_09100; ribonucleoside-diphosphate reductase beta chain: Q73A0000_09110.
Step 2: dADP <=> dATP. ATP + dADP <=> ADP + dATP (R01137, EC 2.7.4.6). Catalysed by nucleoside-diphosphate kinase: Q73A0000_03020.
Step 3: New starting compound: GDP => dGDP. dGDP + Thioredoxin disulfide + H2O <=> GDP + Thioredoxin (R02019, EC 1.17.4.1). Catalysed by ribonucleoside-diphosphate reductase alpha chain: Q73A0000_04185, Q73A0000_09100; ribonucleoside-diphosphate reductase beta chain: Q73A0000_09110.
Step 4: dGDP <=> dGTP. ATP + dGDP <=> ADP + dGTP (R01857, EC 2.7.4.6). Catalysed by nucleoside-diphosphate kinase: Q73A0000_03020.
Step 5: New starting compound: CDP => dCDP. dCDP + Thioredoxin disulfide + H2O <=> Thioredoxin + CDP (R02024, EC 1.17.4.1). Catalysed by ribonucleoside-diphosphate reductase alpha chain: Q73A0000_04185, Q73A0000_09100; ribonucleoside-diphosphate reductase beta chain: Q73A0000_09110.
Step 6: dCDP => dCTP. ATP + dCDP <=> ADP + dCTP (R02326, EC 2.7.4.6). Catalysed by nucleoside-diphosphate kinase: Q73A0000_03020.
Step 7: New starting compound: UDP => dUDP. dUDP + Thioredoxin disulfide + H2O <=> Thioredoxin + UDP (R02018, EC 1.17.4.1). Catalysed by ribonucleoside-diphosphate reductase alpha chain: Q73A0000_04185, Q73A0000_09100; ribonucleoside-diphosphate reductase beta chain: Q73A0000_09110.
Step 8: dUDP => dUTP. ATP + dUDP <=> ADP + dUTP (R02331, EC 2.7.4.6). Catalysed by nucleoside-diphosphate kinase: Q73A0000_03020.

[Reaction sequence 5 (genes listed for only part of it)]
Step 1: GMP => Guanosine. GMP + H2O <=> Guanosine + Orthophosphate (R01227, EC 3.1.3.5). Catalysed by 5'-nucleotidase: Q73A0000_16220; 5'/3'-nucleotidase: surE (Q73A0000_12505).
Step 2: Guanosine <=> Guanine. Guanosine + Orthophosphate <=> Guanine + alpha-D-Ribose 1-phosphate (R02147, EC 2.4.2.1). Catalysed by purine-nucleoside phosphorylase: Q73A0000_14825; purine-nucleoside phosphorylase: deoD (Q73A0000_13810).
Step 3: Guanine => Xanthine. Reaction R01676.
Step 4: Xanthine => Urate. Reaction R02103 or R02107.

[Further reactions]
  IMP => Inosine. IMP + H2O <=> Inosine + Orthophosphate (R01126, EC 3.1.3.5). Catalysed by 5'-nucleotidase: Q73A0000_16220; 5'/3'-nucleotidase: surE.
  AMP => Adenosine. AMP + H2O <=> Adenosine + Orthophosphate (R00183, EC 3.1.3.5). Catalysed by 5'-nucleotidase: Q73A0000_16220; 5'/3'-nucleotidase: surE.
  Inosine <=> Hypoxanthine. Inosine + Orthophosphate <=> Hypoxanthine + alpha-D-Ribose 1-phosphate (R01863, EC 2.4.2.1). Catalysed by purine-nucleoside phosphorylase: Q73A0000_14825; purine-nucleoside phosphorylase: deoD.
  5-Hydroxyisourate => 5-Hydroxy-2-oxo-4-ureido-2,5-dihydro-1H-imidazole-5-carboxylate. 5-Hydroxyisourate + H2O <=> 5-Hydroxy-2-oxo-4-ureido-2,5-dihydro-1H-imidazole-5-carboxylate (R06601, EC 3.5.2.17). Catalysed by 5-hydroxyisourate hydrolase: uraH (Q73A0000_00385), uraH (Q73A0000_04945).
  D-Ribose 5-phosphate => 5-Phospho-alpha-D-ribose 1-diphosphate. ATP + D-Ribose 5-phosphate <=> AMP + 5-Phospho-alpha-D-ribose 1-diphosphate (R01049, EC 2.7.6.1). Catalysed by ribose-phosphate pyrophosphokinase: Q73A0000_12235.
  1-(5'-Phosphoribosyl)-5-amino-4-imidazolecarboxamide <=> 5-Amino-4-imidazolecarboxyamide. 1-(5'-Phosphoribosyl)-5-amino-4-imidazolecarboxamide + Diphosphate <=> 5-Amino-4-imidazolecarboxyamide + 5-Phospho-alpha-D-ribose 1-diphosphate (R04378, EC 2.4.2.7). Catalysed by adenine phosphoribosyltransferase: Q73A0000_11630.
  Adenine => Hypoxanthine. Adenine + H2O <=> Hypoxanthine + Ammonia (R01244, EC 3.5.4.2). Catalysed by adenine deaminase: Q73A0000_03365.
  Hypoxanthine => IMP. IMP + Diphosphate <=> Hypoxanthine + 5-Phospho-alpha-D-ribose 1-diphosphate (R01132, EC 2.4.2.8). Catalysed by hypoxanthine phosphoribosyltransferase: hpt (Q73A0000_07380).
  Adenine <=> Deoxyadenosine. Deoxyadenosine + Orthophosphate <=> Adenine + 2-Deoxy-D-ribose 1-phosphate (R02557, EC 2.4.2.1). Catalysed by purine-nucleoside phosphorylase: Q73A0000_14825; purine-nucleoside phosphorylase: deoD.
  Deoxyadenosine => dAMP. ATP + Deoxyadenosine <=> ADP + dAMP (R02089, EC 2.7.1.76). Catalysed by deoxyadenosine/deoxycytidine kinase: Q73A0000_02175.
  dAMP <=> dADP. ATP + dAMP <=> ADP + dADP (R01547, EC 2.7.4.3). Catalysed by adenylate kinase: Q73A0000_07385.
  dAMP <=> Deoxyadenosine. dAMP + H2O <=> Deoxyadenosine + Orthophosphate (R02088, EC 3.1.3.5). Catalysed by 5'-nucleotidase: Q73A0000_16220; 5'/3'-nucleotidase: surE.
  Deoxyinosine <=> Hypoxanthine. Deoxyinosine + Orthophosphate <=> Hypoxanthine + 2-Deoxy-D-ribose 1-phosphate (R02748, EC 2.4.2.1). Catalysed by purine-nucleoside phosphorylase: Q73A0000_14825; purine-nucleoside phosphorylase: deoD.
  AMP <=> Adenine. AMP + Diphosphate <=> Adenine + 5-Phospho-alpha-D-ribose 1-diphosphate (R00190, EC 2.4.2.7). Catalysed by adenine phosphoribosyltransferase: Q73A0000_11630.
  Adenosine <=> Adenine. Adenosine + Orthophosphate <=> Adenine + alpha-D-Ribose 1-phosphate (R01561, EC 2.4.2.1). Catalysed by purine-nucleoside phosphorylase: Q73A0000_14825; purine-nucleoside phosphorylase: deoD.
  Xanthine => Xanthosine 5'-phosphate. Xanthosine 5'-phosphate + Diphosphate <=> Xanthine + 5-Phospho-alpha-D-ribose 1-diphosphate (R02142, EC 2.4.2.8). Catalysed by hypoxanthine phosphoribosyltransferase: hpt.
  Xanthosine 5'-phosphate => Xanthosine. Xanthosine 5'-phosphate + H2O <=> Xanthosine + Orthophosphate (R02719, EC 3.1.3.5). Catalysed by 5'-nucleotidase: Q73A0000_16220; 5'/3'-nucleotidase: surE.
  Xanthosine <=> Xanthine. Xanthosine + Orthophosphate <=> Xanthine + alpha-D-Ribose 1-phosphate (R02297, EC 2.4.2.1). Catalysed by purine-nucleoside phosphorylase: Q73A0000_14825; purine-nucleoside phosphorylase: deoD.
  Urea => HCO3- + Ammonia. Urea + 2 H2O <=> HCO3- + 2 Ammonia (R13420, EC 3.5.1.5). Catalysed by urease subunit alpha: ureC (Q73A0000_01175); urease subunit beta: ureB (Q73A0000_01170); urease subunit gamma: ureA (Q73A0000_01165).
  ATP => 3',5'-Cyclic AMP. ATP <=> 3',5'-Cyclic AMP + Diphosphate (R00089, EC 4.6.1.1). Catalysed by adenylate cyclase: Q73A0000_08860.
  GMP => IMP. IMP + Ammonia + NADP+ <=> GMP + NADPH + H+ (R01134, EC 1.7.1.7). Catalysed by GMP reductase: Q73A0000_12500.
  Guanine => GMP. GMP + Diphosphate <=> Guanine + 5-Phospho-alpha-D-ribose 1-diphosphate (R01229, EC 2.4.2.8). Catalysed by hypoxanthine phosphoribosyltransferase: hpt.
  dGTP => dGMP. dGTP + H2O <=> dGMP + Diphosphate (R01855, EC 3.6.1.-). Catalysed by XTP/dITP diphosphohydrolase: rdgB (Q73A0000_03755).
  dGMP <=> Deoxyguanosine. dGMP + H2O <=> Deoxyguanosine + Orthophosphate (R01968, EC 3.1.3.5). Catalysed by 5'-nucleotidase: Q73A0000_16220; 5'/3'-nucleotidase: surE.
  dGMP <=> dGDP. ATP + dGMP <=> ADP + dGDP (R02090, EC 2.7.4.8). Catalysed by guanylate kinase: Q73A0000_09855.
  N6-Succino-2-amino-2'-deoxyadenylate => dZMP. N6-Succino-2-amino-2'-deoxyadenylate <=> dZMP + Fumarate (R12851, EC 4.3.2.2). Catalysed by adenylosuccinate lyase: Q73A0000_06480.
  dZMP => dZDP. dZMP + ATP <=> dZDP + ADP (R12852, EC 2.7.4.8). Catalysed by guanylate kinase: Q73A0000_09855.
  dZDP => dZTP. dZDP + ATP <=> dZTP + ADP (R12853, EC 2.7.4.6). Catalysed by nucleoside-diphosphate kinase: Q73A0000_03020.
  Deoxyguanosine <=> Guanine. Deoxyguanosine + Orthophosphate <=> Guanine + 2-Deoxy-D-ribose 1-phosphate (R01969, EC 2.4.2.1). Catalysed by purine-nucleoside phosphorylase: Q73A0000_14825; purine-nucleoside phosphorylase: deoD.
  dGTP => Deoxyguanosine. dGTP + H2O <=> Deoxyguanosine + Triphosphate (R01856, EC 3.1.5.1). Catalysed by dGTPase: dgt (Q73A0000_07555).
  GTP => Guanosine 3'-diphosphate 5'-triphosphate. ATP + GTP <=> AMP + Guanosine 3'-diphosphate 5'-triphosphate (R00429, EC 2.7.6.5). Catalysed by GTP diphosphokinase / guanosine-3',5'-bis(diphosphate) 3'-diphosphatase: Q73A0000_02135.
  Guanosine 3'-diphosphate 5'-triphosphate <=> Guanosine 3',5'-bis(diphosphate). Guanosine 3'-diphosphate 5'-triphosphate + H2O <=> Guanosine 3',5'-bis(diphosphate) + Orthophosphate (R03409, EC 3.6.1.11, 3.6.1.40). Catalysed by exopolyphosphatase / guanosine-5'-triphosphate,3'-diphosphate pyrophosphatase: Q73A0000_15525.
  Guanosine 3',5'-bis(diphosphate) <=> GDP. Guanosine 3',5'-bis(diphosphate) + H2O <=> GDP + Diphosphate (R00336, EC 3.1.7.2). Catalysed by GTP diphosphokinase / guanosine-3',5'-bis(diphosphate) 3'-diphosphatase: Q73A0000_02135.
  GTP => 3',5'-Cyclic GMP. GTP <=> 3',5'-Cyclic GMP + Diphosphate (R00434, EC 4.6.1.1). Catalysed by adenylate cyclase: Q73A0000_08860.
  IDP <=> ITP. ATP + IDP <=> ADP + ITP (R00722, EC 2.7.4.6). Catalysed by nucleoside-diphosphate kinase: Q73A0000_03020.
  ITP => IMP. ITP + H2O <=> IMP + Diphosphate (R00720, EC 3.6.1.66). Catalysed by XTP/dITP diphosphohydrolase: rdgB.
  alpha-D-Ribose 1-phosphate <=> D-Ribose 5-phosphate (R01057, EC 5.4.2.2). Catalysed by phosphoglucomutase: Q73A0000_02755.
  XTP => Xanthosine 5'-phosphate. XTP + H2O <=> Xanthosine 5'-phosphate + Diphosphate (R02720, EC 3.6.1.66). Catalysed by XTP/dITP diphosphohydrolase: rdgB.
  dIDP <=> dITP. ATP + dIDP <=> ADP + dITP (R03530, EC 2.7.4.6). Catalysed by nucleoside-diphosphate kinase: Q73A0000_03020.
  dITP => 2'-Deoxyinosine 5'-phosphate. dITP + H2O <=> 2'-Deoxyinosine 5'-phosphate + Diphosphate (R03531, EC 3.6.1.66). Catalysed by XTP/dITP diphosphohydrolase: rdgB.
  3'-AMP => Adenosine. 3'-AMP + H2O <=> Adenosine + Orthophosphate (R01562, EC 3.1.3.6). Catalysed by 5'/3'-nucleotidase: surE.
  Guanosine 3'-phosphate => Guanosine. Guanosine 3'-phosphate + H2O <=> Guanosine + Orthophosphate (R02148, EC 3.1.3.6). Catalysed by 5'/3'-nucleotidase: surE.
  Sulfate => Adenylyl sulfate. ATP + Sulfate <=> Diphosphate + Adenylyl sulfate (R00529, EC 2.7.7.4). Catalysed by sulfate adenylyltransferase subunit 1: Q73A0000_06405.

Name of this pathway: Purine metabolism - Kaistella flava (ex Peng et al. 2021)
KEGG pathway kfa00230
Class: Metabolism > Nucleotide metabolism

[Modules complete in this genome]
  De novo purine biosynthesis, PRPP + glutamine => IMP (M00048)
  Adenine ribonucleotide biosynthesis, IMP => ADP,ATP (M00049)
  Guanine ribonucleotide biosynthesis, IMP => GDP,GTP (M00050)
  Deoxyribonucleotide biosynthesis, ADP/GDP/CDP/UDP => dATP/dGTP/dCTP/dUTP (M00053)
  PRPP biosynthesis, ribose-5P => PRPP (M00005)
